D-tagatose 6-phosphate degradation in Morganella psychrotolerans

Class: Carbohydrate metabolism. Proteins placed by automatic annotation (unreviewed entries).

Other members. Genes: AYY18_08040 (A0A1B8H7I2), AYY18_08075 (A0A1B8H7J9)
